# Protein translocation > peroxisome > importomer translocation system > receptor monoubiquitination system > ubiquitin conjugating component Pex4

Organism: Davidia involucrata
Source: MapMan bin assignment (PLAZA 5.0)

Genes assigned to this bin (1):
- Dinv14240

Identifier: 23.4.1.3.1
Parent bin: Protein translocation > peroxisome > importomer translocation system > receptor monoubiquitination system
